Cell cycle organisation > mitosis and meiosis > meiotic recombination > meiotic double strand break processing > MRE11-RAD50-NBS1 (MRN) complex > component RAD50
Capsicum annuum, MapMan bin assignment (PLAZA 5.0)

Identifier: 13.3.5.3.1.2
Parent bin: Cell cycle organisation > mitosis and meiosis > meiotic recombination > meiotic double strand break processing > MRE11-RAD50-NBS1 (MRN) complex

Genes assigned to this bin (1):
- CAN.G765.38
